L-proline biosynthesis in Glossina austeni

Class: Amino-acid biosynthesis. Proteins placed by automatic annotation (unreviewed entries).

Sub-pathway: L-glutamate 5-semialdehyde from L-glutamate
Step 2 of 2: glutamate-5-semialdehyde dehydrogenase (EC 1.2.1.41). Genes: GAUT006925 (A0A1A9UJJ5)
  L-glutamate 5-semialdehyde + phosphate + NADP(+) = L-glutamyl 5-phosphate + NADPH + H(+) [RHEA:19541]

Sub-pathway: L-glutamate 5-semialdehyde from L-ornithine
Step 1 of 1: ornithine aminotransferase (EC 2.6.1.13). Genes: GAUT011070 (A0A1A9UPA4)
  a 2-oxocarboxylate + L-ornithine = L-glutamate 5-semialdehyde + an L-alpha-amino acid [RHEA:13877]

Sub-pathway: L-proline from L-glutamate 5-semialdehyde
Step 1 of 1: pyrroline-5-carboxylate reductase (EC 1.5.1.2). Genes: GAUT002343 (A0A1A9UEM6), GAUT044847 (A0A1A9VR32)
  L-proline + NADP(+) = (S)-1-pyrroline-5-carboxylate + NADPH + 2 H(+) [RHEA:14109]
  L-proline + NAD(+) = (S)-1-pyrroline-5-carboxylate + NADH + 2 H(+) [RHEA:14105]

Not placed at a step:
Other members. Genes: GAUT007624 (A0A1A9UKM8)
